# Fluorobenzoate degradation - Enterobacteriaceae bacterium S05
KEGG pathway ebu00364
Organism: Enterobacteriaceae bacterium S05 (Prokaryotes > Bacteria > Enterobacteria > unclassified Enterobacteriaceae)
Genes are placed on KEGG's reference pathway by orthology. The organism may not use every step.
Class: Metabolism > Xenobiotics biodegradation and metabolism

[Reactions]
- 2-Fluorobenzoate => 2-Fluorocyclohexadiene-cis,cis-1,2-diol-1-carboxylate. 2-Fluorobenzoate + NADH + H+ + Oxygen <=> 2-Fluorocyclohexadiene-cis,cis-1,2-diol-1-carboxylate + NAD+ (R08100, EC 1.14.12.10). Catalysed by benzoate/toluate 1,2-dioxygenase subunit alpha: CUC76_01760; benzoate/toluate 1,2-dioxygenase subunit beta: benB (CUC76_01765); benzoate/toluate 1,2-dioxygenase reductase component: CUC76_01770.
- 2-Fluorobenzoate => 6-Fluorocyclohexadiene-cis,cis-1,2-diol-1-carboxylate. 2-Fluorobenzoate + NADH + H+ + Oxygen <=> 6-Fluorocyclohexadiene-cis,cis-1,2-diol-1-carboxylate + NAD+ (R08101, EC 1.14.12.10). Catalysed by benzoate/toluate 1,2-dioxygenase subunit alpha: CUC76_01760; benzoate/toluate 1,2-dioxygenase subunit beta: benB; benzoate/toluate 1,2-dioxygenase reductase component: CUC76_01770.
- 3-Fluorocatechol => 2-Fluoro-cis,cis-muconate. 3-Fluorocatechol + Oxygen <=> 2-Fluoro-cis,cis-muconate (R08114, EC 1.13.11.1). Catalysed by catechol 1,2-dioxygenase: catA (CUC76_01755).
- 5-Fluoromuconolactone => 2-Maleylacetate. 5-Fluoromuconolactone + H2O <=> 2-Maleylacetate + Hydrofluoric acid (R08120, EC 3.1.1.45). Catalysed by carboxymethylenebutenolidase: CUC76_14480.
- 4-Fluorocatechol => 3-Fluoro-cis,cis-muconate. 4-Fluorocatechol + Oxygen <=> 3-Fluoro-cis,cis-muconate (R08115, EC 1.13.11.1). Catalysed by catechol 1,2-dioxygenase: catA.
- 3-Fluoro-cis,cis-muconate <=> 4-Fluoromuconolactone (R08116, EC 5.5.1.1). Catalysed by muconate cycloisomerase: CUC76_01745.
- 4-Fluoromuconolactone => 2-Maleylacetate. 4-Fluoromuconolactone + H2O <=> 2-Maleylacetate + Hydrofluoric acid (R08121, EC 3.1.1.45). Catalysed by carboxymethylenebutenolidase: CUC76_14480.
- 3-Fluorobenzoate => 3-Fluorocyclohexadiene-cis,cis-1,2-diol-1-carboxylate. 3-Fluorobenzoate + NADH + Oxygen + H+ <=> 3-Fluorocyclohexadiene-cis,cis-1,2-diol-1-carboxylate + NAD+ (R08108, EC 1.14.12.10). Catalysed by benzoate/toluate 1,2-dioxygenase subunit alpha: CUC76_01760; benzoate/toluate 1,2-dioxygenase subunit beta: benB; benzoate/toluate 1,2-dioxygenase reductase component: CUC76_01770.
- 3-Fluorocyclohexadiene-cis,cis-1,2-diol-1-carboxylate => 3-Fluorocatechol. 3-Fluorocyclohexadiene-cis,cis-1,2-diol-1-carboxylate + NAD+ <=> 3-Fluorocatechol + NADH + CO2 + H+ (R08111, EC 1.3.1.25). Catalysed by dihydroxycyclohexadiene carboxylate dehydrogenase: benD (CUC76_01775).
- 3-Fluorobenzoate => 5-Fluorocyclohexadiene-cis,cis-1,2-diol-1-carboxylate. 3-Fluorobenzoate + NADH + H+ + Oxygen <=> 5-Fluorocyclohexadiene-cis,cis-1,2-diol-1-carboxylate + NAD+ (R08109, EC 1.14.12.10). Catalysed by benzoate/toluate 1,2-dioxygenase subunit alpha: CUC76_01760; benzoate/toluate 1,2-dioxygenase subunit beta: benB; benzoate/toluate 1,2-dioxygenase reductase component: CUC76_01770.
- 5-Fluorocyclohexadiene-cis,cis-1,2-diol-1-carboxylate => 4-Fluorocatechol. 5-Fluorocyclohexadiene-cis,cis-1,2-diol-1-carboxylate + NAD+ <=> 4-Fluorocatechol + NADH + CO2 + H+ (R08112, EC 1.3.1.25). Catalysed by dihydroxycyclohexadiene carboxylate dehydrogenase: benD.
- 4-Fluorobenzoate => 4-Fluorocyclohexadiene-cis,cis-1,2-diol-1-carboxylate. 4-Fluorobenzoate + NADH + H+ + Oxygen <=> 4-Fluorocyclohexadiene-cis,cis-1,2-diol-1-carboxylate + NAD+ (R08110, EC 1.14.12.10). Catalysed by benzoate/toluate 1,2-dioxygenase subunit alpha: CUC76_01760; benzoate/toluate 1,2-dioxygenase subunit beta: benB; benzoate/toluate 1,2-dioxygenase reductase component: CUC76_01770.
- 4-Fluorocyclohexadiene-cis,cis-1,2-diol-1-carboxylate => 4-Fluorocatechol. 4-Fluorocyclohexadiene-cis,cis-1,2-diol-1-carboxylate + NAD+ <=> 4-Fluorocatechol + NADH + CO2 + H+ (R08113, EC 1.3.1.25). Catalysed by dihydroxycyclohexadiene carboxylate dehydrogenase: benD.
